MapMan bin: RNA biosynthesis > transcriptional regulation > NF-Y transcription factor complex > component NF-YA
Species: Zea mays
Database: MapMan bin assignment (PLAZA 5.0)
Identifier: 15.5.49.1
Parent bin: RNA biosynthesis > transcriptional regulation > NF-Y transcription factor complex

Genes assigned to this bin (14):
LOC100191652, LOC100193094, LOC100194182, LOC100194365, LOC100280919, LOC100282696, LOC100282719, LOC100283565, LOC100284408, LOC100284857, LOC100383246, LOC103644713, Zm00001eb216950, Zm00001eb430980
